Pathway: Glycosaminoglycan degradation - Hyalella azteca
KEGG pathway hazt00531
Organism: Hyalella azteca (Eukaryotes > Animals > other Arthropods > Crustaceans)
The steps and any description are KEGG's general ones. This genome's genes are matched to them by orthology.
Class: Metabolism > Glycan biosynthesis and metabolism

## Keratan sulfate degradation (module M00079, complete in this genome)
Step 1: Keratan sulfate => (Gal)2 (GlcNAc)2 (S)3. Reaction R07805. No gene is listed for this step.
Step 2: (Gal)2 (GlcNAc)2 (S)3 => (Gal)2 (GlcNAc)2 (S)2. G01945 + H2O <=> G01977 + Sulfate (R07806, EC 3.1.6.4). Catalysed by N-acetylgalactosamine-6-sulfatase: 108669890.
Step 3: (Gal)2 (GlcNAc)2 (S)2 => (Gal)1 (GlcNAc)2 (S)2. G01977 + H2O <=> G13073 + D-Galactose (R07807, EC 3.2.1.23). Catalysed by beta-galactosidase: 108666200, 108667018.
Step 4: (Gal)1 (GlcNAc)2 (S)2 => (Gal)1 (GlcNAc)2 (S)1. G13073 + H2O <=> G13074 + Sulfate (R07808, EC 3.1.6.14). Catalysed by N-acetylglucosamine-6-sulfatase: 108680029.
Step 5: (Gal)1 (GlcNAc)2 (S)1 => (Gal)1 (GlcNAc)1 (S)1. G13074 + H2O <=> G01391 + N-Acetyl-D-glucosamine (R07809, EC 3.2.1.52). Catalysed by hexosaminidase: 108669437, 108673113, 108675868, 108681420, 108681421.
  Alternative to steps 4-5: (Gal)1 (GlcNAc)2 (S)2 => (Gal)1 (GlcNAc)1 (S)1. G13073 + H2O <=> G01391 + N-Acetyl-D-glucosamine 6-sulfate (R07810, EC 3.2.1.52). Catalysed by hexosaminidase: 108669437, 108673113, 108675868, 108681420, 108681421.

## Heparan sulfate degradation (module M00078, partly present)
Step 1: Heparan sulfate <=> (GlcA)2 (GlcN)1 (GlcNAc)1 (LIdoA)1 (S)4. Heparan sulfate + H2O <=> Heparan sulfate + G13034 (R07811, EC 3.2.1.166). Catalysed by heparanase: 108683161.
Step 2: (GlcA)2 (GlcN)1 (GlcNAc)1 (LIdoA)1 (S)4 => (GlcA)2 (GlcN)1 (GlcNAc)1 (LIdoA)1 (S)3. G13034 + H2O <=> G13035 + Sulfate (R07812, EC 3.1.6.13). Catalysed by iduronate 2-sulfatase: Ids (108680906).
Step 3: (GlcA)2 (GlcN)1 (GlcNAc)1 (LIdoA)1 (S)3 => (GlcA)2 (GlcN)1 (GlcNAc)1 (S)3. Reaction R07813. No gene is listed for this step.
Step 4: (GlcA)2 (GlcN)1 (GlcNAc)1 (S)3 => (GlcA)2 (GlcN)1 (GlcNAc)1 (S)2. G13036 + H2O <=> G13037 + Sulfate (R07814, EC 3.10.1.1). Catalysed by N-sulfoglucosamine sulfohydrolase: Sgsh (108683171).
Step 5: (GlcA)2 (GlcN)1 (GlcNAc)1 (S)2 => (GlcA)2 (GlcNAc)2 (S)2. Acetyl-CoA + G13037 <=> CoA + G13038 (R07815, EC 2.3.1.78). Catalysed by heparan-alpha-glucosaminide N-acetyltransferase: Hgsnat (108676362), 108680040.
Step 6: (GlcA)2 (GlcNAc)2 (S)2 => (GlcA)2 (GlcNAc)1 (S)2. G13038 + H2O <=> G13039 + N-Acetyl-D-glucosamine (R07816, EC 3.2.1.50). Catalysed by alpha-N-acetylglucosaminidase: Naglu (108677060).
Step 7: (GlcA)2 (GlcNAc)1 (S)2 => (GlcA)2 (GlcNAc)1 (S)1. Reaction R07817. No gene is listed for this step.
Step 8: (GlcA)2 (GlcNAc)1 (S)1 => (GlcA)1 (GlcNAc)1 (S)1. G13040 + H2O <=> G09660 + D-Glucuronate (R07818, EC 3.2.1.31). Catalysed by beta-glucuronidase: 108665935, 108670348, 108673539.
Step 9: (GlcA)1 (GlcNAc)1 (S)1 => (GlcA)1 (GlcNAc)1. G09660 + H2O <=> G02632 + Sulfate (R07819, EC 3.1.6.14). Catalysed by N-acetylglucosamine-6-sulfatase: 108680029.

## Further reactions
  (GalNAc)2 (GlcA)1 (LIdoA)1 (S)3 => (GalNAc)2 (GlcA)1 (LIdoA)1 (S)2. G13041 + H2O <=> G13042 + Sulfate (R07821, EC 3.1.6.13). Catalysed by iduronate 2-sulfatase: Ids.
  (GalNAc)2 (GlcA)1 (S)1 => DWA-2. G13043 + H2O <=> DWA-2 + N-Acetylgalactosamine (R07824, EC 3.2.1.35). Catalysed by hyaluronoglucosaminidase: 108669953.
  (GalNAc)2 (GlcA)1 (S)2 => DWA-2. G12336 + H2O <=> DWA-2 + N-Acetylgalactosamine 4-sulfate (R07825, EC 3.2.1.35). Catalysed by hyaluronoglucosaminidase: 108669953.
  Hyaluronic acid => (GlcA)2 (GlcNAc)2. Hyaluronic acid + H2O <=> Hyaluronic acid + G00526 (R10905, EC 3.2.1.35). Catalysed by hyaluronoglucosaminidase: 108669953.
  (GlcA)2 (GlcNAc)2 => (GlcA)1 (GlcNAc)2. G00526 + H2O <=> G00711 + D-Glucuronate (R10830, EC 3.2.1.31). Catalysed by beta-glucuronidase: 108665935, 108670348, 108673539.

## Other genes on the map
  108667823: arylsulfatase
  108674596: arylsulfatase
  108680938: arylsulfatase

## Modules complete in this genome
  Keratan sulfate degradation (M00079)
